A KEGG organism pathway
Organism: Paramagnetospirillum magneticum (Prokaryotes > Bacteria > Alphaproteobacteria > Paramagnetospirillum)
Genes are placed on KEGG's reference pathway by orthology. The organism may not use every step.

Reactions
- Succinate + Quinone => Fumarate + Hydroquinone. Quinone + Succinate <=> Hydroquinone + Fumarate (R02164, EC 1.3.5.1). Catalysed by succinate dehydrogenase flavoprotein subunit: amb3952; succinate dehydrogenase iron-sulfur subunit: amb3953; succinate dehydrogenase cytochrome b subunit: amb3950; succinate dehydrogenase membrane anchor subunit: amb3951.
- Ubiquinone + NADH + H+ => Ubiquinol + NAD+. Ubiquinone + NADH + H+ + 4 H+ <=> Ubiquinol + NAD+ + 4 H+ (R11945, EC 7.1.1.2). Catalysed by NADH-quinone oxidoreductase subunit A: amb2787; NADH-quinone oxidoreductase subunit B: amb2786; NADH-quinone oxidoreductase subunit C: amb2785; NADH-quinone oxidoreductase subunit D: amb2784; NADH-quinone oxidoreductase subunit E: amb2783; NADH-quinone oxidoreductase subunit F: amb2782; NADH-quinone oxidoreductase subunit G: amb2781; NADH-quinone oxidoreductase subunit H: amb2780; NADH-quinone oxidoreductase subunit I: amb2779; NADH-quinone oxidoreductase subunit J: amb2778; NADH-quinone oxidoreductase subunit K: amb2777; NADH-quinone oxidoreductase subunit L: amb2776; NADH-quinone oxidoreductase subunit M: amb2775; NADH-quinone oxidoreductase subunit N: amb2774.

Other genes on the map
- amb4088: Ubiquinol-cytochrome C reductase iron-sulfur subunit [K00411; EC 7.1.1.8]
- amb4089: Cytochrome b/c1 [K00410]
- amb0740: Protoheme IX farnesyltransferase [K02257; EC 2.5.1.141]
- amb2223: Polyprenyltransferase [K02257; EC 2.5.1.141]
- amb2167: Heme/copper-type cytochrome/quinol oxidase [K02276; EC 7.1.1.9]
- amb2169: Heme/copper-type cytochrome/quinol oxidase [K02274; EC 7.1.1.9]
- amb2222: Heme/copper-type cytochrome/quinol oxidase, subunit 1 [K02274; EC 7.1.1.9]
- amb2170: Heme/copper-type cytochrome/quinol oxidase [K02275; EC 7.1.1.9]
- amb2221: Heme/copper-type cytochrome/quinol oxidase, subunit 2 [K02275; EC 7.1.1.9]
- amb2229: Heme/copper-type cytochrome/quinol oxidase [K02275; EC 7.1.1.9]
- amb2168: Cytochrome c oxidase assembly protein ctaG [K02258]
- amb2219: Uncharacterized protein required for cytochrome oxidase assembly [K02259; EC 1.17.99.9]
- amb4363: Cbb3-type cytochrome oxidase, cytochrome c subunit [K00405]
- amb4364: hypothetical protein [K00407]
- amb4365: Cytochrome c, mono- and diheme variants [K00406]
- amb1259: Cytochrome C2 [K08738]
- amb1960: hypothetical protein [K08738]
- amb1983: Methyl-accepting chemotaxis protein [K08738]
- amb3426: Cytochrome C2, iso-2 [K08738]
- amb4141: F0F1-type ATP synthase, alpha subunit [K02111; EC 7.1.2.2, 7.2.2.1]
- amb4139: F0F1-type ATP synthase, beta subunit [K02112; EC 7.1.2.2, 7.2.2.1]
- amb4140: F0F1-type ATP synthase, gamma subunit [K02115]
- amb4142: ATP synthase delta chain [K02113]
- amb4138: ATP synthase epsilon chain [K02114]
- amb3993: F0F1-type ATP synthase, subunit a [K02108]
- amb3995: ATP synthase B' chain [K02109]
- amb3996: ATP synthase B chain precursor [K02109]
- amb3994: ATP synthase C chain [K02110]
- amb4486: Inorganic pyrophosphatase [K01507; EC 3.6.1.1]
- amb2840: Polyphosphate kinase [K00937; EC 2.7.4.1]
- amb2475: Uncharacterized conserved protein [K22468; EC 2.7.4.34]

The pathway described above: Oxidative phosphorylation - Paramagnetospirillum magneticum
KEGG pathway mag00190
Class: Metabolism > Energy metabolism

Modules complete in this genome
- NADH:quinone oxidoreductase, prokaryotes (M00144)
- Succinate dehydrogenase, prokaryotes (M00149)
- Cytochrome bc1 complex respiratory unit (M00151)
- Cytochrome c oxidase, prokaryotes (M00155)
- F-type ATPase, prokaryotes and chloroplasts (M00157)
